Organism: Rattus norvegicus (translated from human by orthology)

Regulation collected from pathway and interaction resources:
1. Btk activates [this gene product] [Cui2007, HPRD, HPRD-phos, KEGG, KEGG-MEDICUS, PhosphoNetworks, PhosphoPoint, PhosphoSite, REACH, RLIMS-P, SIGNOR, SPIKE, Sparser, Wang, dbPTM, iPTMnet, phosphoELM; PMID 11507089, 12181444, 16497976, 19901323, 7682059, 17290227, 11606584, 14656219, 15144186, 15184383, 12780340, 30344948, 33419778, 34141433, 34607960, 12235209, 16227088, 18300055, 21074890, 29455639, 30237801, 33122850, 15509800, 19690332, 17239630]
2. Lyn (Tyrosine-protein kinase Lyn) activates [this gene product] [BEL-Large-Corpus, HPRD, HPRD-phos, InnateDB, NetPath, PhosphoPoint, PhosphoSite, SIGNOR, SPIKE, Wang, iPTMnet, phosphoELM; PMID 12181444, 16497976, 19901323, 7682059, 15144186, 10469124, 10981967, 11507089, 11606584, 14656219, 8395016, 15212693]
3. Fyn activates [this gene product] [HPRD, HPRD-phos, PhosphoNetworks, PhosphoPoint, PhosphoSite, SIGNOR, SPIKE, Wang, iPTMnet, phosphoELM; PMID 12181444, 16497976, 19901323, 7682059, 15144186, 8395016, 11507089, 11606584, 14656219, 16713569]
4. Lck activates [this gene product] [HPRD, HPRD-phos, NetworKIN, PhosphoNetworks, PhosphoPoint, PhosphoSite, SIGNOR, Wang, iPTMnet, phosphoELM; PMID 12181444, 16497976, 19901323, 7682059, 15144186, 11507089, 11606584, 14656219, 17570479, 15184383]
5. Egfr activates [this gene product] [DOMINO, HINT, IntAct, KEGG-MEDICUS, Lit-BM-17, NetworKIN, PhosphoPoint, SPIKE, Wang; PMID 16273093, 22973453, 24658140, 25402006, 25241761, 31980649, 35512704, 17570479]
6. Hck (Tyrosine-protein kinase HCK) activates [this gene product] [HPRD, HPRD-phos, PhosphoPoint, PhosphoSite, SIGNOR, Wang, iPTMnet, phosphoELM; PMID 12181444, 16497976, 19901323, 7682059, 15144186, 11507089, 11606584, 14656219]
7. A6J6S3 activates [this gene product] [Cui2007, HINT, HPRD, InnateDB, KEGG, NetPath, PhosphoPoint, PhosphoSite, SIGNOR, SPIKE, Wang, iPTMnet, phosphoELM; PMID 10469124, 16449524, 10933389, 12470302, 12771181, 19783684, 25955968]
8. Src (Proto-oncogene tyrosine-protein kinase Src) activates [this gene product] [HPRD, Li2012, PhosphoSite, Wang, iPTMnet, phosphoELM; PMID 11507089, 11606584, 12181444, 14656219, 15144186, 7682059, 30819914]
9. Blnk (B-cell linker protein) activates [this gene product] [Cui2007, HPRD, KEGG, KEGG-MEDICUS, NetPath, SPIKE, Wang; PMID 11274146, 10438904, 16189514]
10. Erbb2 activates [this gene product] [DOMINO, HINT, Lit-BM-17, PhosphoPoint, SPIKE, Wang; PMID 16273093, 22973453, 25241761]
11. A6I5C4 activates [this gene product] [DOMINO, Lit-BM-17, SPIKE, Wang; PMID 17474147, 25241761]
12. Lcp2 activates [this gene product] [HPRD, SPIKE, Wang; PMID 10469124, 16189514]
13. A0A8I6AM23 acts on [this gene product] [HPRD, InnateDB, PhosphoPoint; PMID 14978237]
14. A6HDR3 activates [this gene product] [HPRD, PhosphoPoint, SPIKE, Wang; PMID 15184383]
15. Blk activates [this gene product] [HPRD, KEGG, PhosphoPoint, Wang; PMID 8395016]
16. Csf1r activates [this gene product] [SIGNOR; PMID 24890514]
17. Flt1 acts on [this gene product] [HPRD, PhosphoPoint, Wang; PMID 9398617]
18. Inpp5d inhibits [this gene product] [SIGNOR; PMID 32323266]
19. Jak2 (Tyrosine-protein kinase JAK2) acts on [this gene product] [HPRD, InnateDB, PhosphoPoint; PMID 14978237]
20. Kdr acts on [this gene product] [HPRD, PhosphoPoint, Wang; PMID 9398617]
21. Prkd1 (Serine/threonine-protein kinase D1) acts on [this gene product] [HPRD, NetPath, PhosphoPoint, SPIKE, Wang; PMID 8885868]
22. Tec activates [this gene product] [HPRD, Li2012, PhosphoPoint, SPIKE, iPTMnet; PMID 15184383]
23. Trpm7 (Transient receptor potential cation channel subfamily M member 7) activates [this gene product] [PhosphoSite, REACH, SIGNOR, Sparser; PMID 22759789]
24. Signalling regulators without a cited paper, each activates [this gene product]: A0A8I6AJ23 [KEGG-MEDICUS]; A6I2C5, A6JZ71, A6KSF8, Epo, Erbb4, Hcst, Icam1, Igf1r, Pik3ca, Pik3cd, Pik3cg, Pik3r2, Pik3r5 [Wang]; A6JD04, Pdgfrb [KEGG-MEDICUS, Wang]
25. Signalling regulators without a cited paper, each inhibits [this gene product]: Ibtk [Wang]
26. A0A0G2JSI8 regulates transcription of [this gene product] [HTRIdb; PMID 20610535]
27. Binding partners, no direction known: A0A0G2KAU4 [KEGG, Wang]; A0A8I6GIE3 [HPRD, InnateDB; PMID 10469124]; A6HW17 [HPRD, NetPath, SPIKE, Wang; PMID 10770799]; A6I681 [HPRD, KEGG, NetPath; PMID 12135708, 17053833]; A6J6G1 [BioGRID, HPRD; PMID 10623845]; A6KM14 [HPRD, NetPath, SPIKE, Wang; PMID 16249387]; Cblb [HPRD, SPIKE; PMID 12093870, 16189514]; Cd19 [HPRD, NetPath, SPIKE, Wang; PMID 10706702, 15187135]; Epor [HPRD, SPIKE, Wang; PMID 15644415, 15953601, 17145710]; Grb2 [HINT, InnateDB; PMID 10469124]; Itpr1 [KEGG, Wang]; Lat [HINT, HPRD, Lit-BM-17, SPIKE, Wang; PMID 10469124, 24642916, 27221712, 16189514]; Lat2 [HPRD, SPIKE; PMID 12514734, 16713569]; [this gene product] [HINT, HPRD, InnateDB, MPPI, NetPath; PMID 10469124, 19394299, 9819383, 17053833, 19783684]; Sh3bp2 [HPRD, Wang; PMID 11390470]

Target: Plcg2
Identifier: A0A0G2JWA2